TRNA-queuosine biosynthesis in Devosia marina

Class: tRNA modification. Proteins placed by automatic annotation (unreviewed entries).

Member: preQ1 synthase (EC 1.7.1.13). Genes: queF (GO014_05070, A0A7X3K2G0), queF (GO014_18300, A0A7X3K4V4)
  7-aminomethyl-7-carbaguanine + 2 NADP(+) = 7-cyano-7-carbaguanine + 2 NADPH + 3 H(+) [RHEA:13409]
Member: tRNA-guanosine(34) preQ1 transglycosylase (EC 2.4.2.29). Genes: tgt (GO014_04480, A0A7X3FPM8)
  7-aminomethyl-7-carbaguanine + guanosine(34) in tRNA = 7-aminomethyl-7-carbaguanosine(34) in tRNA + guanine [RHEA:24104]
Member: S-adenosylmethionine:tRNA ribosyltransferase-isomerase (EC 2.4.99.17). Genes: queA (GO014_04490, A0A7X3FR07)
  7-aminomethyl-7-carbaguanosine(34) in tRNA + S-adenosyl-L-methionine = epoxyqueuosine(34) in tRNA + adenine + L-methionine + 2 H(+) [RHEA:32155]
Member: epoxyqueuosine reductase (EC 1.17.99.6). Genes: queG (GO014_08165, A0A7X3K304)
  epoxyqueuosine(34) in tRNA + AH2 = queuosine(34) in tRNA + A + H2O [RHEA:32159]
